A KEGG organism pathway
Organism: Corynebacterium pseudotuberculosis Ft_2193/67 (Prokaryotes > Bacteria > Actinomycetota > Corynebacterium)
Derived from the reference map by orthology, which does not show that the pathway is active here.

## Reactions
UDP-glucose <=> UDP-glucuronate. UDP-glucose + H2O + 2 NAD+ <=> UDP-glucuronate + 2 NADH + 2 H+ (R00286, EC 1.1.1.22). Catalysed by UDPglucose 6-dehydrogenase: CPTC_00874.
D-Glucose 1-phosphate => UDP-glucose. UTP + D-Glucose 1-phosphate <=> Diphosphate + UDP-glucose (R00289, EC 2.7.7.9). Catalysed by UTP--glucose-1-phosphate uridylyltransferase: CPTC_01209.
D-Ribulose 5-phosphate <=> D-Xylulose 5-phosphate (R01529, EC 5.1.3.1). Catalysed by ribulose-phosphate 3-epimerase: CPTC_01681.

The pathway described above: Pentose and glucuronate interconversions - Corynebacterium pseudotuberculosis Ft_2193/67
KEGG pathway cpsf00040
Class: Metabolism > Carbohydrate metabolism
